EMBL GEMs Moheibacter sediminis CGMCC 1 12708: Methionine Metabolism
Organism: Moheibacter sediminis CGMCC 1 12708
20 reactions and 11 genes.
The model file names no subsystems; reactions are grouped by the subsystem or pathway that their identifiers have in BiGG, VMH, KEGG or MetaCyc, so a group may be only a fragment of its pathway.

reaction | equation | compartment | EC | gene rule | PMID
HSERTA: Homoserine O trans acetylase | Acetyl-CoA + L-Homoserine ⇌ Coenzyme A + O Acetyl L homoserine | cytosol | 2.3.1.31 | - | -
AHSERL2: O acetylhomoserine  thiol  lyase | Hydrogen sulfide + O Acetyl L homoserine → Acetate + H+ + L-Homocysteine | cytosol | 2.5.1.49 | WP_084015221.1 | -
AHCi: Adenosylhomocysteinase | S-Adenosyl-L-homocysteine + H2O ⇌ Adenosine + L-Homocysteine | cytosol | 3.3.1.1 | WP_084015701.1 | -
CYSTS: Cystathionine beta synthase | L-Homocysteine + L-Serine → L-Cystathionine + H2O | cytosol | 4.2.1.22 | WP_084016263.1 or WP_084017810.1 | -
CYSTGL: Cystathionine g lyase | L-Cystathionine + H2O → 2-Oxobutanoate + L-Cysteine + Ammonium | cytosol | 4.4.1.1 | WP_084015221.1 | -
METB1: Metb1 | L-Cysteine + O Acetyl L homoserine → Acetate + L-Cystathionine + H+ | cytosol | 2.5.1.48 | WP_084015221.1 | -
CYSTL: Cystathionine b-lyase | L-Cystathionine + H2O → L-Homocysteine + Ammonium + Pyruvate | cytosol | 4.4.1.8 | WP_084017785.1 | -
METS: Methionine synthase | 5-Methyltetrahydrofolate + L-Homocysteine → H+ + L-Methionine + 5,6,7,8-Tetrahydrofolate | cytosol | 2.1.1.13 | WP_084017444.1 | -
METAT: Methionine adenosyltransferase | ATP + H2O + L-Methionine → S-Adenosyl-L-methionine + Phosphate + Diphosphate | cytosol | 2.5.1.6 | WP_084017073.1 | -
CYTOM: Cytosine 5 methyltransferase | S-Adenosyl-L-methionine + Cytosine ⇌ S-Adenosyl-L-homocysteine + H+ + 5-Methylcytosine | cytosol | 2.1.1.37 | - | -
METGL: Methionine g lyase | H2O + L-Methionine → 2-Oxobutanoate + Ammonium + Methanethiol | cytosol | 4.4.1.11 | WP_084017074.1 | -
METOX1s: Methionine oxidation (spontaneous) | Hydrogen peroxide + L-Methionine → H2O + L-Methionine Sulfoxide | cytosol | - | none (spontaneous) | -
METSOXR1: L-methionine-S-oxide reductase | L-Methionine Sulfoxide + Reduced thioredoxin → H2O + L-Methionine + Oxidized thioredoxin | cytosol | 1.8.4.14 | WP_084017334.1 or (WP_084017334.1 and WP_084018077.1) | -
METOX2s: Methionine oxidation 2 (spontaneous) | Hydrogen peroxide + L-Methionine → H2O + L-methionine-R-sulfoxide | cytosol | - | none (spontaneous) | -
METSOXR2: L-methionine-R-sulfoxide reductase | L-methionine-R-sulfoxide + Reduced thioredoxin → H2O + L-Methionine + Oxidized thioredoxin | cytosol | 1.8.4.14 | WP_084016586.1 | -
METS_1: METS | 5-Methyltetrahydrofolate + L-Homocysteine → L-Methionine + 5,6,7,8-Tetrahydrofolate | cytosol | 2.1.1.13 | WP_084017444.1 | -
SHSL1: O-succinylhomoserine lyase (L-cysteine) | L-Cysteine + O-Succinyl-L-homoserine → L-Cystathionine + H+ + Succinate | cytosol | 2.5.1.48 | WP_084015221.1 | -
HSST: Homoserine O-succinyltransferase | L-Homoserine + Succinyl-CoA → Coenzyme A + O-Succinyl-L-homoserine | cytosol | 2.3.1.46 | - | -
SHSL2r: O-succinylhomoserine lyase (H2S) | Hydrogen sulfide + O-Succinyl-L-homoserine → H+ + L-Homocysteine + Succinate | cytosol | 2.5.1.48 | WP_084015221.1 | -
SHSL4r: O succinylhomoserine lyase  elimination   reversible | H2O + O-Succinyl-L-homoserine → 2-Oxobutanoate + H+ + Ammonium + Succinate | cytosol | 4.2.99.9 | WP_084015221.1 | -

Genes: WP_084015701.1, WP_084015221.1, WP_084017785.1, WP_084016263.1, WP_084017810.1, WP_084017073.1, WP_084017074.1, WP_084017444.1, WP_084017334.1, WP_084018077.1, WP_084016586.1